D-alanine biosynthesis in Streptomyces scopuliridis RB72

Class: Amino-acid biosynthesis. Proteins placed by automatic annotation (unreviewed entries).

Sub-pathway: D-alanine from L-alanine
Step 1 of 1: alanine racemase (EC 5.1.1.1). Genes: Y717_01480 (A0A2T7T4I6)
  L-alanine = D-alanine [RHEA:20249]
